Organism: Aquimarina intermedia. Proteins placed by automatic annotation (unreviewed entries).

Member: glucose-6-phosphate isomerase (EC 5.3.1.9). Genes: pgi (BD809_101202, A0A5S5CCG5)
  alpha-D-glucose 6-phosphate = beta-D-fructose 6-phosphate [RHEA:11816]
Member: triose-phosphate isomerase (EC 5.3.1.1). Genes: tpiA (BD809_105127, A0A5S5C5D4)
  D-glyceraldehyde 3-phosphate = dihydroxyacetone phosphate [RHEA:18585]
Member: phosphoenolpyruvate carboxykinase (ATP) (EC 4.1.1.49). Genes: pckA (BD809_101313, A0A5S5CGM2)
  oxaloacetate + ATP = phosphoenolpyruvate + ADP + CO2 [RHEA:18617]
Member: pyruvate carboxylase (EC 6.4.1.1). Genes: BD809_105224 (A0A5S5C2U8)
  hydrogencarbonate + pyruvate + ATP = oxaloacetate + ADP + phosphate + H(+) [RHEA:20844]

Pathway: gluconeogenesis (carbohydrate biosynthesis) in Aquimarina intermedia.
